TCA cycle in Pseudoduganella albidiflava DSM 17472

Genome GCF_004322755.1 (Betaproteobacteria); 14 of 16 orthologous groups present.

- GltA, Citrate synthase (COG0372; EC 2.3.3.16): EYF70_RS05915 (WP_131144577.1, 434 aa), EYF70_RS20610 (WP_131147085.1, 381 aa)
  oxaloacetate + acetyl-CoA + H2O = citrate + CoA + H(+)
- AcnA, Aconitase A (COG1048; EC 4.2.1.3): EYF70_RS05865 (WP_131144569.1, 903 aa), EYF70_RS20605 (WP_131149228.1, 870 aa)
  citrate = D-threo-isocitrate
- Icd, Isocitrate dehydrogenase (COG0538; EC 1.1.1.42): EYF70_RS20665 (WP_131147091.1, 417 aa)
  D-threo-isocitrate + NADP(+) = 2-oxoglutarate + CO2 + NADPH
- IcdM, Isocitrate dehydrogenase (COG2838; EC 1.1.1.42): EYF70_RS28900 (WP_131148447.1, 744 aa)
  D-threo-isocitrate + NADP(+) = 2-oxoglutarate + CO2 + NADPH
- LeuB, Isocitrate dehydrogenase (COG0473; EC 1.1.1.42): EYF70_RS05305 (WP_131144477.1, 357 aa), EYF70_RS11470 (WP_131145522.1, 362 aa), EYF70_RS27550 (WP_131148217.1, 358 aa)
  D-threo-isocitrate + NADP(+) = 2-oxoglutarate + CO2 + NADPH
- SucA, 2-oxoglutarate dehydrogenase complex, dehydrogenase (E1) component (COG0567; EC 1.2.4.2): EYF70_RS05965 (WP_131144587.1, 951 aa)
  N(6)-[(R)-lipoyl]-L-lysyl-[protein] + 2-oxoglutarate + H(+) = N(6)-[(R)-S(8)-succinyldihydrolipoyl]-L-lysyl-[protein] + CO2
- SucD, Succinyl-CoA synthetase, alpha subunit (COG0074; EC 6.2.1.5): EYF70_RS01015 (WP_131143733.1, 293 aa)
  succinate + ATP + CoA = succinyl-CoA + ADP + phosphate
- SucC, Succinyl-CoA synthetase, beta subunit (COG0045; EC 6.2.1.5): EYF70_RS01010 (WP_130187385.1, 389 aa)
  succinate + ATP + CoA = succinyl-CoA + ADP + phosphate
- SdhA, Succinate dehydrogenase, flavoprotein subunit (COG1053; EC 1.3.5.1): EYF70_RS05900 (WP_131144574.1, 592 aa), EYF70_RS16795 (WP_131146428.1, 592 aa), EYF70_RS25975 (WP_131147965.1, 574 aa)
  a quinone + succinate = fumarate + a quinol
- SdhB/FrdB, Succinate dehydrogenase, Fe-S protein subunit (COG0479; EC 1.3.5.1): EYF70_RS05905 (WP_131144575.1, 236 aa), EYF70_RS16800 (WP_131146429.1, 236 aa)
  a quinone + succinate = fumarate + a quinol
- TtdA, Fumarate hydratase class I, N-terminal domain (COG1951; EC 4.2.1.2): EYF70_RS22365 (WP_131147366.1, 509 aa)
  (S)-malate = fumarate + H2O
- FumA, Fumarate hydratase class I, C-terminal domain (COG1838; EC 4.2.1.2): EYF70_RS22365 (WP_131147366.1, 509 aa)
  (S)-malate = fumarate + H2O
- FumC, Fumarase hydratase, class II (COG0114; EC 4.2.1.2): EYF70_RS21570 (WP_131147236.1, 465 aa)
  (S)-malate = fumarate + H2O
- Mdh, Malate dehydrogenase (COG0039; EC 1.1.1.37): EYF70_RS05880 (WP_131144571.1, 328 aa)
  (S)-malate + NAD(+) = oxaloacetate + NADH + H(+)
Not found in this genome: AcnB (COG1049), AllD (COG2055)
